One subsystem of EMBL GEMs Legionella clemsonensis CDC D5610, a genome-scale metabolic model of Legionella clemsonensis CDC D5610: 11 reactions and 14 genes.
The model file names no subsystems; reactions are grouped by the subsystem or pathway that their identifiers have in BiGG, VMH, KEGG or MetaCyc, so a group may be only a fragment of its pathway.

- Coenzyme A + S Succinyldihydrolipoamide -> Succinyl-CoA + Dihydrolipoamide in the cytosol. Oxoglutarate dehydrogenase (dihydrolipoamide S-succinyltransferase) (EC 2.3.1.61), encoded by WP_094090026.1.
- ATP + Coenzyme A + Succinate <-> ADP + Phosphate + Succinyl-CoA in the cytosol. Succinyl-CoA synthetase (ADP-forming) (EC 6.2.1.5), encoded by WP_094090027.1 and WP_094090028.1.
- Fumarate + H2O <-> L-Malate in the cytosol. Fumarase (EC 4.2.1.2), encoded by WP_094089783.1.
- L-Malate + Nicotinamide adenine dinucleotide <-> H+ + Nicotinamide adenine dinucleotide - reduced + Oxaloacetate in the cytosol. Malate dehydrogenase (EC 1.1.1.37), encoded by WP_094091779.1.
- Acetyl-CoA + H2O + Oxaloacetate -> Citrate + Coenzyme A + H+ in the cytosol. Citrate synthase (EC 2.3.3.3), encoded by WP_094090738.1.
- Citrate <-> Isocitrate in the cytosol. Aconitase (EC 4.2.1.3), encoded by WP_094091061.1.
- Cis-Aconitate + H2O <-> Isocitrate in the cytosol. Aconitase (half-reaction B, Isocitrate hydro-lyase) (EC 4.2.1.3), encoded by WP_094091061.1.
- Isocitrate + Nicotinamide adenine dinucleotide phosphate <-> 2-Oxoglutarate + CO2 + Nicotinamide adenine dinucleotide phosphate - reduced in the cytosol. Isocitrate dehydrogenase (NADP) (EC 1.1.1.42), encoded by WP_094091235.1.
- 2-Oxoglutarate + Coenzyme A + Nicotinamide adenine dinucleotide -> CO2 + Nicotinamide adenine dinucleotide - reduced + Succinyl-CoA in the cytosol. 2-Oxogluterate dehydrogenase (EC 2.3.1.61), encoded by WP_094090025.1 and WP_094090026.1 and WP_094090728.1.
- Citrate <-> Cis-Aconitate + H2O in the cytosol. Aconitase (half-reaction A, Citrate hydro-lyase) (EC 4.2.1.3), encoded by WP_094091061.1.
- Flavin adenine dinucleotide reduced + Fumarate -> Flavin adenine dinucleotide oxidized + Succinate in the cytosol. Succinate dehydrogenase (EC 1.3.5.1), encoded by WP_094090021.1 and WP_094090022.1 and WP_094090023.1 and WP_094090024.1.

Subsystem: Citric Acid Cycle